Thiamine metabolism - Flagellimonas cixiensis
KEGG pathway fcx00730
Organism: Flagellimonas cixiensis (Prokaryotes > Bacteria > Bacteroidota > Flagellimonas)
Projected from a reference pathway through KEGG orthologs, so not all of it need apply to this organism.
Only part of this genome's gene assignments is listed here.
Class: Metabolism > Metabolism of cofactors and vitamins

Reactions:
- Thiamin monophosphate => Thiamin diphosphate. ATP + Thiamin monophosphate <=> ADP + Thiamin diphosphate (R00617, EC 2.7.4.16). Catalysed by thiamine-monophosphate kinase: thiL (ABT310_06810).
- Thiamin monophosphate => Thiamine. Thiamin monophosphate + H2O <=> Thiamine + Orthophosphate (R02135, EC 3.1.3.100). Catalysed by ribosome biogenesis GTPase / thiamine phosphate phosphatase: rsgA (ABT310_09505).
- Thiamin diphosphate => Thiamin monophosphate. Thiamin diphosphate + H2O <=> Thiamin monophosphate + Orthophosphate (R00615, EC 3.6.1.-). Catalysed by ribosome biogenesis GTPase / thiamine phosphate phosphatase: rsgA.
- D-Glyceraldehyde 3-phosphate + Pyruvate => 1-Deoxy-D-xylulose 5-phosphate. Pyruvate + D-Glyceraldehyde 3-phosphate <=> 1-Deoxy-D-xylulose 5-phosphate + CO2 (R05636, EC 2.2.1.7). Catalysed by 1-deoxy-D-xylulose-5-phosphate synthase: dxs (ABT310_07225).
